Protoporphyrin-IX biosynthesis in Ulvibacter litoralis

Class: Porphyrin-containing compound metabolism. Proteins placed by automatic annotation (unreviewed entries).

Sub-pathway: 5-aminolevulinate from L-glutamyl-tRNA(Glu)
Step 1 of 2: glutamyl-tRNA reductase (EC 1.2.1.70). Genes: hemA (SAMN05421855_101748, A0A1G7D587)
  (S)-4-amino-5-oxopentanoate + tRNA(Glu) + NADP(+) = L-glutamyl-tRNA(Glu) + NADPH + H(+) [RHEA:12344]
Step 2 of 2: glutamate-1-semialdehyde 2,1-aminomutase (EC 5.4.3.8). Genes: hemL (SAMN05421855_10362, A0A1G7GDM1)
  (S)-4-amino-5-oxopentanoate = 5-aminolevulinate [RHEA:14265]

Sub-pathway: coproporphyrinogen-III from 5-aminolevulinate
Step 1 of 4: porphobilinogen synthase (EC 4.2.1.24). Genes: SAMN05421855_101757 (A0A1G7D423)
  2 5-aminolevulinate = porphobilinogen + 2 H2O + H(+) [RHEA:24064]
Step 4 of 4: uroporphyrinogen decarboxylase (EC 4.1.1.37). Genes: hemE (SAMN05421855_101751, A0A1G7D3K3)
  uroporphyrinogen III + 4 H(+) = coproporphyrinogen III + 4 CO2 [RHEA:19865]

Sub-pathway: protoporphyrinogen-IX from coproporphyrinogen-III (AdoMet route)
Step 1 of 1: coproporphyrinogen dehydrogenase (EC 1.3.98.3). Genes: SAMN05421855_101365 (A0A1G7CGS2)
  coproporphyrinogen III + 2 S-adenosyl-L-methionine = protoporphyrinogen IX + 2 5'-deoxyadenosine + 2 L-methionine + 2 CO2 [RHEA:15425]

Sub-pathway: protoporphyrin-IX from protoporphyrinogen-IX
Step 1 of 1. Genes: SAMN05421855_101744 (A0A1G7D393)
  protoporphyrinogen IX + 3 A = protoporphyrin IX + 3 AH2 [RHEA:62000]
